UDP-alpha-D-glucuronate biosynthesis in Saprolegnia diclina VS20

Class: Nucleotide-sugar biosynthesis. Proteins placed by automatic annotation (unreviewed entries).

Sub-pathway: UDP-alpha-D-glucuronate from UDP-alpha-D-glucose
Step 1 of 1: UDP-glucose 6-dehydrogenase (EC 1.1.1.22). Genes: SDRG_16362 (T0PK52)
  UDP-alpha-D-glucose + 2 NAD(+) + H2O = UDP-alpha-D-glucuronate + 2 NADH + 3 H(+) [RHEA:23596]
